Cholesterol biosynthesis in Frankliniella occidentalis

Class: Steroid biosynthesis. Proteins placed by automatic annotation (unreviewed entries).

Member: diphosphomevalonate decarboxylase (EC 4.1.1.33). Genes: LOC113205801 (A0A6J1S8G9)
  (R)-5-diphosphomevalonate + ATP = isopentenyl diphosphate + ADP + CO2 + phosphate [RHEA:23732]
